1,6-anhydro-N-acetylmuramate degradation in Sinobacterium caligoides

Class: Amino-sugar metabolism. Proteins placed by automatic annotation (unreviewed entries).

Member: anhydro-N-acetylmuramic acid kinase (EC 2.7.1.170). Genes: anmK (EDC56_3028, A0A3N2DG68)
  1,6-anhydro-N-acetyl-beta-muramate + ATP + H2O = N-acetyl-D-muramate 6-phosphate + ADP + H(+) [RHEA:24952]
